Acetyl-CoA biosynthesis in Sphingobium herbicidovorans NBRC 16415

Class: Metabolic intermediate biosynthesis. Proteins placed by automatic annotation (unreviewed entries).

Sub-pathway: acetyl-CoA from acetate
Step 1 of 2: acetate kinase (EC 2.7.2.1). Genes: ackA (BV98_000685, A0A086PDM0)
  acetate + ATP = acetyl phosphate + ADP [RHEA:11352]
